Peptidoglycan recycling in Lysobacter enzymogenes

Class: Cell wall biogenesis. Proteins placed by automatic annotation (unreviewed entries).

Member: anhydro-N-acetylmuramic acid kinase (EC 2.7.1.170). Genes: anmK (GLE_0262, A0A0S2DAQ9)
  1,6-anhydro-N-acetyl-beta-muramate + ATP + H2O = N-acetyl-D-muramate 6-phosphate + ADP + H(+) [RHEA:24952]
Member: UDP-N-acetylmuramate L-alanyl-gamma-D-glutamyl-meso-2,6-diaminoheptanedioate ligase (EC 6.3.2.45). Genes: mpl (GLE_0859, A0A0S2DCG3)
  UDP-N-acetyl-alpha-D-muramate + L-alanyl-gamma-D-glutamyl-meso-2,6-diaminopimelate + ATP = UDP-N-acetyl-alpha-D-muramoyl-L-alanyl-gamma-D-glutamyl-meso-2,6-diaminopimelate + ADP + phosphate + H(+) [RHEA:29563]
Other members. Genes: nagZ (GLE_1718, A0A0S2DEX7)
